Peptidoglycan biosynthesis in Thermanaerothrix daxensis

Class: Cell wall biogenesis. Proteins placed by automatic annotation (unreviewed entries).

Member: D-alanine--D-alanine ligase (EC 6.3.2.4). Genes: ddl (SE15_04235, A0A0P6Y5T6)
  2 D-alanine + ATP = D-alanyl-D-alanine + ADP + phosphate + H(+) [RHEA:11224]
Member: UDP-N-acetylmuramate dehydrogenase (EC 1.3.1.98). Genes: murB (SE15_04240, A0A0N8GQW0)
  UDP-N-acetyl-alpha-D-muramate + NADP(+) = UDP-N-acetyl-3-O-(1-carboxyvinyl)-alpha-D-glucosamine + NADPH + H(+) [RHEA:12248]
Member: glutamate racemase (EC 5.1.1.3). Genes: murI (SE15_00700, A0A0P6YFQ1)
  L-glutamate = D-glutamate [RHEA:12813]
Member: UDP-N-acetylmuramoyl-L-alanine--D-glutamate ligase (EC 6.3.2.9). Genes: murD (SE15_04265, A0A0P6Y4L6)
  UDP-N-acetyl-alpha-D-muramoyl-L-alanine + D-glutamate + ATP = UDP-N-acetyl-alpha-D-muramoyl-L-alanyl-D-glutamate + ADP + phosphate + H(+) [RHEA:16429]
Member: UDP-N-acetylglucosamine 1-carboxyvinyltransferase (EC 2.5.1.7). Genes: murA (SE15_08455, A0A0N8GQB8)
  phosphoenolpyruvate + UDP-N-acetyl-alpha-D-glucosamine = UDP-N-acetyl-3-O-(1-carboxyvinyl)-alpha-D-glucosamine + phosphate [RHEA:18681]
Member: UDP-N-acetylmuramate--L-alanine ligase (EC 6.3.2.8). Genes: murC (SE15_04245, A0A0P6XYE2)
  UDP-N-acetyl-alpha-D-muramate + L-alanine + ATP = UDP-N-acetyl-alpha-D-muramoyl-L-alanine + ADP + phosphate + H(+) [RHEA:23372]
Member: UDP-N-acetylmuramoyl-tripeptide--D-alanyl-D-alanine ligase (EC 6.3.2.10). Genes: murF (SE15_04275, A0A0P6YNJ6)
  D-alanyl-D-alanine + UDP-N-acetyl-alpha-D-muramoyl-L-alanyl-gamma-D-glutamyl-meso-2,6-diaminopimelate + ATP = UDP-N-acetyl-alpha-D-muramoyl-L-alanyl-gamma-D-glutamyl-meso-2,6-diaminopimeloyl-D-alanyl-D-alanine + ADP + phosphate + H(+) [RHEA:28374]
Member: phospho-N-acetylmuramoyl-pentapeptide-transferase (EC 2.7.8.13). Genes: mraY (SE15_04270, A0A0P6YHA1)
  UDP-N-acetyl-alpha-D-muramoyl-L-alanyl-gamma-D-glutamyl-meso-2,6-diaminopimeloyl-D-alanyl-D-alanine + di-trans,octa-cis-undecaprenyl phosphate = di-trans,octa-cis-undecaprenyl diphospho-N-acetyl-alpha-D-muramoyl-L-alanyl-D-glutamyl-meso-2,6-diaminopimeloyl-D-alanyl-D-alanine + UMP [RHEA:28386]
Other members. Genes: SE15_05605 (A0A0N8GQT0), murJ (SE15_05005, A0A0P6XLY9), murE (SE15_03750, A0A0P6XMM9)
